# DNA damage response > homologous recombination repair (HR) > single-strand annealing (SSA) pathway > protein factor (RAD51B)

Organism: Triticum dicoccoides
Source: MapMan bin assignment (PLAZA 5.0)

Genes assigned to this bin (2):
- TRIDC1AG007990
- TRIDC1BG010130

Identifier: 14.3.8.1
Parent bin: DNA damage response > homologous recombination repair (HR) > single-strand annealing (SSA) pathway
